# DNA damage response > nucleotide excision repair (NER) > multi-functional TFIIh complex > core module > subunit XPD

Organism: Anthoceros agrestis
Source: MapMan bin assignment (PLAZA 5.0)

Genes assigned to this bin (1):
- AagrBONN_evm.TU.Sc2ySwM_228.154

Identifier: 14.6.3.2.1
Parent bin: DNA damage response > nucleotide excision repair (NER) > multi-functional TFIIh complex > core module
